Pathway: Purine metabolism - Streptomyces formicae
KEGG pathway sfk00230
Organism: Streptomyces formicae (Prokaryotes > Bacteria > Actinomycetota > Streptomyces)
Derived from the reference map by orthology, which does not show that the pathway is active here.
Class: Metabolism > Nucleotide metabolism

De novo purine biosynthesis, PRPP + glutamine => IMP (module M00048, complete in this genome)
Step 1: 5-Phospho-alpha-D-ribose 1-diphosphate + L-Glutamine => 5-Phosphoribosylamine. 5-Phosphoribosylamine + Diphosphate + L-Glutamate <=> L-Glutamine + 5-Phospho-alpha-D-ribose 1-diphosphate + H2O (R01072, EC 2.4.2.14). Catalysed by amidophosphoribosyltransferase: KY5_3887c.
Step 2: 5-Phosphoribosylamine => 5'-Phosphoribosylglycinamide. ATP + 5-Phosphoribosylamine + Glycine <=> ADP + Orthophosphate + 5'-Phosphoribosylglycinamide (R04144, EC 6.3.4.13). Catalysed by phosphoribosylamine---glycine ligase: KY5_3905c.
Step 3: 5'-Phosphoribosylglycinamide => 5'-Phosphoribosyl-N-formylglycinamide. 10-Formyltetrahydrofolate + 5'-Phosphoribosylglycinamide <=> Tetrahydrofolate + 5'-Phosphoribosyl-N-formylglycinamide (R04325, EC 2.1.2.2). Catalysed by phosphoribosylglycinamide formyltransferase 1: KY5_4904.
Step 4: 5'-Phosphoribosyl-N-formylglycinamide => 2-(Formamido)-N1-(5'-phosphoribosyl)acetamidine. ATP + 5'-Phosphoribosyl-N-formylglycinamide + L-Glutamine + H2O <=> ADP + Orthophosphate + 2-(Formamido)-N1-(5'-phosphoribosyl)acetamidine + L-Glutamate (R04463, EC 6.3.5.3). Catalysed by phosphoribosylformylglycinamidine synthase subunit PurS: KY5_3896c; phosphoribosylformylglycinamidine synthase subunit PurQ / glutaminase: KY5_3895c; phosphoribosylformylglycinamidine synthase subunit PurL: KY5_3894c.
Step 5: 2-(Formamido)-N1-(5'-phosphoribosyl)acetamidine => Aminoimidazole ribotide. ATP + 2-(Formamido)-N1-(5'-phosphoribosyl)acetamidine <=> ADP + Orthophosphate + Aminoimidazole ribotide (R04208, EC 6.3.3.1). Catalysed by phosphoribosylformylglycinamidine cyclo-ligase: KY5_3886c.
Step 6: Aminoimidazole ribotide => 5-Carboxyamino-1-(5-phospho-D-ribosyl)imidazole. ATP + Aminoimidazole ribotide + HCO3- <=> ADP + Orthophosphate + 5-Carboxyamino-1-(5-phospho-D-ribosyl)imidazole (R07404, EC 6.3.4.18). Catalysed by 5-(carboxyamino)imidazole ribonucleotide synthase: KY5_3222c.
Step 7: 5-Carboxyamino-1-(5-phospho-D-ribosyl)imidazole <=> 1-(5-Phospho-D-ribosyl)-5-amino-4-imidazolecarboxylate (R07405, EC 5.4.99.18). Catalysed by 5-(carboxyamino)imidazole ribonucleotide mutase: KY5_3221c.
Step 8: 1-(5-Phospho-D-ribosyl)-5-amino-4-imidazolecarboxylate <=> 1-(5'-Phosphoribosyl)-5-amino-4-(N-succinocarboxamide)-imidazole. ATP + 1-(5-Phospho-D-ribosyl)-5-amino-4-imidazolecarboxylate + L-Aspartate <=> ADP + Orthophosphate + 1-(5'-Phosphoribosyl)-5-amino-4-(N-succinocarboxamide)-imidazole (R04591, EC 6.3.2.6). Catalysed by phosphoribosylaminoimidazole-succinocarboxamide synthase: KY5_3902c.
Step 9: 1-(5'-Phosphoribosyl)-5-amino-4-(N-succinocarboxamide)-imidazole <=> 1-(5'-Phosphoribosyl)-5-amino-4-imidazolecarboxamide. 1-(5'-Phosphoribosyl)-5-amino-4-(N-succinocarboxamide)-imidazole <=> Fumarate + 1-(5'-Phosphoribosyl)-5-amino-4-imidazolecarboxamide (R04559, EC 4.3.2.2). Catalysed by adenylosuccinate lyase: KY5_0401.
Step 10: 1-(5'-Phosphoribosyl)-5-amino-4-imidazolecarboxamide => 1-(5'-Phosphoribosyl)-5-formamido-4-imidazolecarboxamide. 10-Formyltetrahydrofolate + 1-(5'-Phosphoribosyl)-5-amino-4-imidazolecarboxamide <=> Tetrahydrofolate + 1-(5'-Phosphoribosyl)-5-formamido-4-imidazolecarboxamide (R04560, EC 2.1.2.3). Catalysed by phosphoribosylaminoimidazolecarboxamide formyltransferase / IMP cyclohydrolase: KY5_4905.
Step 11: 1-(5'-Phosphoribosyl)-5-formamido-4-imidazolecarboxamide <=> IMP. IMP + H2O <=> 1-(5'-Phosphoribosyl)-5-formamido-4-imidazolecarboxamide (R01127, EC 3.5.4.10). Catalysed by phosphoribosylaminoimidazolecarboxamide formyltransferase / IMP cyclohydrolase: KY5_4905.

Purine degradation, xanthine => urea (module M00546, complete in this genome)
Step 1: Xanthine => Urate. Xanthine + NAD+ + H2O <=> Urate + NADH + H+ (R02103, EC 1.17.1.4). Catalysed by xanthine dehydrogenase YagR molybdenum-binding subunit: KY5_0199, KY5_0465c; xanthine dehydrogenase YagS FAD-binding subunit: KY5_0198, KY5_0466c; xanthine dehydrogenase small subunit: KY5_8101c; xanthine dehydrogenase large subunit: KY5_8100c; xanthine dehydrogenase YagT iron-sulfur-binding subunit: KY5_0197, KY5_0467c.
Step 2: Urate => 5-Hydroxyisourate. Urate + Oxygen + H2O <=> 5-Hydroxyisourate + Hydrogen peroxide (R02106, EC 1.7.3.3). Catalysed by urate oxidase: KY5_6544.
Step 3: 5-Hydroxyisourate => 5-Hydroxy-2-oxo-4-ureido-2,5-dihydro-1H-imidazole-5-carboxylate. 5-Hydroxyisourate + H2O <=> 5-Hydroxy-2-oxo-4-ureido-2,5-dihydro-1H-imidazole-5-carboxylate (R06601, EC 3.5.2.17). Catalysed by 5-hydroxyisourate hydrolase: KY5_6543.
Step 4: 5-Hydroxy-2-oxo-4-ureido-2,5-dihydro-1H-imidazole-5-carboxylate => (S)-Allantoin. 5-Hydroxy-2-oxo-4-ureido-2,5-dihydro-1H-imidazole-5-carboxylate <=> (S)-Allantoin + CO2 (R06604, EC 4.1.1.97). Catalysed by 2-oxo-4-hydroxy-4-carboxy-5-ureidoimidazoline decarboxylase: KY5_4962c, KY5_6542.
Step 5: (S)-Allantoin <=> Allantoate. (S)-Allantoin + H2O <=> Allantoate (R02425, EC 3.5.2.5). Catalysed by allantoinase: KY5_6613.
Step 6: Allantoate <=> Urea. Allantoate + H2O <=> (S)-Ureidoglycolate + Urea (R02422, EC 3.5.3.4). Catalysed by allantoicase: KY5_6614.

Adenine ribonucleotide degradation, AMP => Urate (module M00958, complete in this genome)
Step 1: AMP => IMP. Reaction R00181. No gene is listed for this step.
Step 2: IMP => Inosine. IMP + H2O <=> Inosine + Orthophosphate (R01126, EC 3.1.3.5). Catalysed by 5'-nucleotidase: KY5_3801c; 5'-nucleotidase: KY5_2994c.
Step 3: From the substrate of step 1: AMP => Adenosine. AMP + H2O <=> Adenosine + Orthophosphate (R00183, EC 3.1.3.5). Catalysed by 5'-nucleotidase: KY5_3801c; 5'-nucleotidase: KY5_2994c.
Step 4: Adenosine => Inosine. Adenosine + H2O <=> Inosine + Ammonia (R01560, EC 3.5.4.4). Catalysed by adenosine deaminase: KY5_4776c, KY5_5030; purine-nucleoside/S-methyl-5'-thioadenosine phosphorylase / adenosine deaminase: KY5_2061c.
Step 5: Inosine <=> Hypoxanthine. Inosine + Orthophosphate <=> Hypoxanthine + alpha-D-Ribose 1-phosphate (R01863, EC 2.4.2.1). Catalysed by purine-nucleoside phosphorylase: KY5_5050c; purine-nucleoside/S-methyl-5'-thioadenosine phosphorylase / adenosine deaminase: KY5_2061c.
Step 6: Hypoxanthine => Xanthine. Hypoxanthine + NAD+ + H2O <=> Xanthine + NADH + H+ (R01768, EC 1.17.1.4). Catalysed by xanthine dehydrogenase YagR molybdenum-binding subunit: KY5_0199, KY5_0465c; xanthine dehydrogenase YagS FAD-binding subunit: KY5_0198, KY5_0466c; xanthine dehydrogenase small subunit: KY5_8101c; xanthine dehydrogenase large subunit: KY5_8100c; xanthine dehydrogenase YagT iron-sulfur-binding subunit: KY5_0197, KY5_0467c.
Step 7: Xanthine => Urate. Reaction R02103 (KY5_0199, KY5_0465c, KY5_0198, KY5_0466c, KY5_8101c, KY5_8100c, KY5_0197, KY5_0467c), as in step 1 of module M00546.

Guanine ribonucleotide biosynthesis, IMP => GDP,GTP (module M00050, complete in this genome)
Step 1: IMP => Xanthosine 5'-phosphate. IMP + NAD+ + H2O <=> Xanthosine 5'-phosphate + NADH + H+ (R01130, EC 1.1.1.205). Catalysed by IMP dehydrogenase: KY5_4858, KY5_4859.
Step 2: Xanthosine 5'-phosphate => GMP. ATP + Xanthosine 5'-phosphate + Ammonia <=> AMP + Diphosphate + GMP (R01230, EC 6.3.5.2). Catalysed by GMP synthase (glutamine-hydrolysing): KY5_4874. Alternatively: ATP + Xanthosine 5'-phosphate + L-Glutamine + H2O <=> AMP + Diphosphate + GMP + L-Glutamate (R01231, EC 6.3.5.2). Catalysed by GMP synthase (glutamine-hydrolysing): KY5_4874.
Step 3: GMP <=> GDP. ATP + GMP <=> ADP + GDP (R00332, EC 2.7.4.8). Catalysed by guanylate kinase: KY5_1262c.
Step 4: GDP <=> GTP. ATP + GDP <=> ADP + GTP (R00330, EC 2.7.4.6). Catalysed by nucleoside-diphosphate kinase: KY5_2726c.

Adenine ribonucleotide biosynthesis, IMP => ADP,ATP (module M00049, complete in this genome)
Step 1: IMP => N6-(1,2-Dicarboxyethyl)-AMP. GTP + IMP + L-Aspartate <=> GDP + Orthophosphate + N6-(1,2-Dicarboxyethyl)-AMP (R01135, EC 6.3.4.4). Catalysed by adenylosuccinate synthase: KY5_4268.
Step 2: N6-(1,2-Dicarboxyethyl)-AMP => AMP. N6-(1,2-Dicarboxyethyl)-AMP <=> Fumarate + AMP (R01083, EC 4.3.2.2). Catalysed by adenylosuccinate lyase: KY5_0401.
Step 3: AMP <=> ADP. ATP + AMP <=> 2 ADP (R00127, EC 2.7.4.3). Catalysed by adenylate kinase: KY5_4816.
Step 4: ADP <=> ATP. ATP + NDP <=> ADP + Nucleoside triphosphate (R00331, EC 2.7.4.6). Catalysed by nucleoside-diphosphate kinase: KY5_2726c.

Deoxyribonucleotide biosynthesis, ADP/GDP/CDP/UDP => dATP/dGTP/dCTP/dUTP (module M00053, complete in this genome)
Step 1: ADP => dADP. dADP + Thioredoxin disulfide + H2O <=> Thioredoxin + ADP (R02017, EC 1.17.4.1). Catalysed by ribonucleoside-diphosphate reductase alpha chain: KY5_5351c, KY5_5933; ribonucleoside-diphosphate reductase beta chain: KY5_5350c.
Step 2: dADP <=> dATP. ATP + dADP <=> ADP + dATP (R01137, EC 2.7.4.6). Catalysed by nucleoside-diphosphate kinase: KY5_2726c.
Step 3: New starting compound: GDP => dGDP. dGDP + Thioredoxin disulfide + H2O <=> GDP + Thioredoxin (R02019, EC 1.17.4.1). Catalysed by ribonucleoside-diphosphate reductase alpha chain: KY5_5351c, KY5_5933; ribonucleoside-diphosphate reductase beta chain: KY5_5350c.
Step 4: dGDP <=> dGTP. ATP + dGDP <=> ADP + dGTP (R01857, EC 2.7.4.6). Catalysed by nucleoside-diphosphate kinase: KY5_2726c.
Step 5: New starting compound: CDP => dCDP. dCDP + Thioredoxin disulfide + H2O <=> Thioredoxin + CDP (R02024, EC 1.17.4.1). Catalysed by ribonucleoside-diphosphate reductase alpha chain: KY5_5351c, KY5_5933; ribonucleoside-diphosphate reductase beta chain: KY5_5350c.
Step 6: dCDP => dCTP. ATP + dCDP <=> ADP + dCTP (R02326, EC 2.7.4.6). Catalysed by nucleoside-diphosphate kinase: KY5_2726c.
Step 7: New starting compound: UDP => dUDP. dUDP + Thioredoxin disulfide + H2O <=> Thioredoxin + UDP (R02018, EC 1.17.4.1). Catalysed by ribonucleoside-diphosphate reductase alpha chain: KY5_5351c, KY5_5933; ribonucleoside-diphosphate reductase beta chain: KY5_5350c.
Step 8: dUDP => dUTP. ATP + dUDP <=> ADP + dUTP (R02331, EC 2.7.4.6). Catalysed by nucleoside-diphosphate kinase: KY5_2726c.

Guanine ribonucleotide degradation, GMP => Urate (module M00959, partly present)
Step 1: GMP => Guanosine. GMP + H2O <=> Guanosine + Orthophosphate (R01227, EC 3.1.3.5). Catalysed by 5'-nucleotidase: KY5_3801c; 5'-nucleotidase: KY5_2994c.
Step 2: Guanosine <=> Guanine. Guanosine + Orthophosphate <=> Guanine + alpha-D-Ribose 1-phosphate (R02147, EC 2.4.2.1). Catalysed by purine-nucleoside phosphorylase: KY5_5050c; purine-nucleoside/S-methyl-5'-thioadenosine phosphorylase / adenosine deaminase: KY5_2061c.
Step 3: Guanine => Xanthine. Reaction R01676. No gene is listed for this step.
Step 4: Xanthine => Urate. Reaction R02103 (KY5_0199, KY5_0465c, KY5_0198, KY5_0466c, KY5_8101c, KY5_8100c, KY5_0197, KY5_0467c), as in step 1 of module M00546.

Further reactions
* D-Ribose 5-phosphate => 5-Phospho-alpha-D-ribose 1-diphosphate. ATP + D-Ribose 5-phosphate <=> AMP + 5-Phospho-alpha-D-ribose 1-diphosphate (R01049, EC 2.7.6.1). Catalysed by ribose-phosphate pyrophosphokinase: KY5_3325.
* 1-(5'-Phosphoribosyl)-5-amino-4-imidazolecarboxamide <=> 5-Amino-4-imidazolecarboxyamide. 1-(5'-Phosphoribosyl)-5-amino-4-imidazolecarboxamide + Diphosphate <=> 5-Amino-4-imidazolecarboxyamide + 5-Phospho-alpha-D-ribose 1-diphosphate (R04378, EC 2.4.2.7). Catalysed by adenine phosphoribosyltransferase: KY5_1298c.
* Adenine => Hypoxanthine. Adenine + H2O <=> Hypoxanthine + Ammonia (R01244, EC 3.5.4.2). Catalysed by adenine deaminase: KY5_2662c.
* Hypoxanthine => IMP. IMP + Diphosphate <=> Hypoxanthine + 5-Phospho-alpha-D-ribose 1-diphosphate (R01132, EC 2.4.2.8). Catalysed by hypoxanthine phosphoribosyltransferase: KY5_4450.
* Adenine <=> Deoxyadenosine. Deoxyadenosine + Orthophosphate <=> Adenine + 2-Deoxy-D-ribose 1-phosphate (R02557, EC 2.4.2.1). Catalysed by purine-nucleoside phosphorylase: KY5_5050c.
* dAMP <=> dADP. ATP + dAMP <=> ADP + dADP (R01547, EC 2.7.4.3). Catalysed by adenylate kinase: KY5_4816.
* dAMP <=> Deoxyadenosine. dAMP + H2O <=> Deoxyadenosine + Orthophosphate (R02088, EC 3.1.3.5). Catalysed by 5'-nucleotidase: KY5_3801c; 5'-nucleotidase: KY5_2994c.
* Deoxyadenosine => Deoxyinosine. Deoxyadenosine + H2O <=> Deoxyinosine + Ammonia (R02556, EC 3.5.4.4). Catalysed by adenosine deaminase: KY5_4776c, KY5_5030.
* Deoxyinosine <=> Hypoxanthine. Deoxyinosine + Orthophosphate <=> Hypoxanthine + 2-Deoxy-D-ribose 1-phosphate (R02748, EC 2.4.2.1). Catalysed by purine-nucleoside phosphorylase: KY5_5050c.
* AMP <=> Adenine. AMP + Diphosphate <=> Adenine + 5-Phospho-alpha-D-ribose 1-diphosphate (R00190, EC 2.4.2.7). Catalysed by adenine phosphoribosyltransferase: KY5_1298c.
* Inosine => Hypoxanthine. Inosine + H2O <=> Hypoxanthine + D-Ribose (R01770, EC 3.2.2.2). Catalysed by inosine/uridine nucleosidase: KY5_7880.
* Adenosine <=> AMP. ATP + Adenosine <=> ADP + AMP (R00185, EC 2.7.1.20). Catalysed by adenosine kinase: KY5_2143c.
* Adenosine <=> Adenine. Adenosine + Orthophosphate <=> Adenine + alpha-D-Ribose 1-phosphate (R01561, EC 2.4.2.1). Catalysed by purine-nucleoside phosphorylase: KY5_5050c; purine-nucleoside/S-methyl-5'-thioadenosine phosphorylase / adenosine deaminase: KY5_2061c.
* Xanthine => Xanthosine 5'-phosphate. Xanthosine 5'-phosphate + Diphosphate <=> Xanthine + 5-Phospho-alpha-D-ribose 1-diphosphate (R02142, EC 2.4.2.8). Catalysed by hypoxanthine phosphoribosyltransferase: KY5_4450.
* Xanthosine 5'-phosphate => Xanthosine. Xanthosine 5'-phosphate + H2O <=> Xanthosine + Orthophosphate (R02719, EC 3.1.3.5). Catalysed by 5'-nucleotidase: KY5_3801c; 5'-nucleotidase: KY5_2994c.
* Xanthosine <=> Xanthine. Xanthosine + Orthophosphate <=> Xanthine + alpha-D-Ribose 1-phosphate (R02297, EC 2.4.2.1). Catalysed by purine-nucleoside phosphorylase: KY5_5050c.
* Urea => HCO3- + Ammonia. Urea + 2 H2O <=> HCO3- + 2 Ammonia (R13420, EC 3.5.1.5). Catalysed by urease subunit alpha: KY5_0363c, KY5_5695; urease subunit beta: KY5_0364c; urease subunit gamma: KY5_0365c; urease subunit gamma/beta: KY5_5694.
* ADP => P1,P4-Bis(5'-adenosyl)tetraphosphate. ADP + ATP <=> Orthophosphate + P1,P4-Bis(5'-adenosyl)tetraphosphate (R00126, EC 2.7.7.53). Catalysed by ATP adenylyltransferase: KY5_1316c.
* ATP => 3',5'-Cyclic AMP. ATP <=> 3',5'-Cyclic AMP + Diphosphate (R00089, EC 4.6.1.1). Catalysed by adenylate cyclase: KY5_5064.
* 3',5'-Cyclic AMP => AMP. 3',5'-Cyclic AMP + H2O <=> AMP (R00191, EC 3.1.4.53). Catalysed by 3',5'-cyclic-AMP phosphodiesterase: KY5_2192c.
* GMP => IMP. IMP + Ammonia + NADP+ <=> GMP + NADPH + H+ (R01134, EC 1.7.1.7). Catalysed by GMP reductase: KY5_1242c.
* Guanine => GMP. GMP + Diphosphate <=> Guanine + 5-Phospho-alpha-D-ribose 1-diphosphate (R01229, EC 2.4.2.8). Catalysed by hypoxanthine phosphoribosyltransferase: KY5_4450.
* dGTP => dGMP. dGTP + H2O <=> dGMP + Diphosphate (R01855, EC 3.6.1.-). Catalysed by XTP/dITP diphosphohydrolase: KY5_3039c.
* dGMP <=> Deoxyguanosine. dGMP + H2O <=> Deoxyguanosine + Orthophosphate (R01968, EC 3.1.3.5). Catalysed by 5'-nucleotidase: KY5_3801c; 5'-nucleotidase: KY5_2994c.
* dGMP <=> dGDP. ATP + dGMP <=> ADP + dGDP (R02090, EC 2.7.4.8). Catalysed by guanylate kinase: KY5_1262c.
* N6-Succino-2-amino-2'-deoxyadenylate => dZMP. N6-Succino-2-amino-2'-deoxyadenylate <=> dZMP + Fumarate (R12851, EC 4.3.2.2). Catalysed by adenylosuccinate lyase: KY5_0401.
* dZMP => dZDP. dZMP + ATP <=> dZDP + ADP (R12852, EC 2.7.4.8). Catalysed by guanylate kinase: KY5_1262c.
* dZDP => dZTP. dZDP + ATP <=> dZTP + ADP (R12853, EC 2.7.4.6). Catalysed by nucleoside-diphosphate kinase: KY5_2726c.
* Deoxyguanosine <=> Guanine. Deoxyguanosine + Orthophosphate <=> Guanine + 2-Deoxy-D-ribose 1-phosphate (R01969, EC 2.4.2.1). Catalysed by purine-nucleoside phosphorylase: KY5_5050c.
* dGTP => Deoxyguanosine. dGTP + H2O <=> Deoxyguanosine + Triphosphate (R01856, EC 3.1.5.1). Catalysed by dGTPase: KY5_2527c.
* GTP => Guanosine 3'-diphosphate 5'-triphosphate. ATP + GTP <=> AMP + Guanosine 3'-diphosphate 5'-triphosphate (R00429, EC 2.7.6.5). Catalysed by GTP diphosphokinase / guanosine-3',5'-bis(diphosphate) 3'-diphosphatase: KY5_1297c, KY5_5921.
* Guanosine 3'-diphosphate 5'-triphosphate <=> Guanosine 3',5'-bis(diphosphate). Guanosine 3'-diphosphate 5'-triphosphate + H2O <=> Guanosine 3',5'-bis(diphosphate) + Orthophosphate (R03409, EC 3.6.1.11, 3.6.1.40). Catalysed by exopolyphosphatase / guanosine-5'-triphosphate,3'-diphosphate pyrophosphatase: KY5_3290c, KY5_4513, KY5_7911.
* Guanosine 3',5'-bis(diphosphate) <=> GDP. Guanosine 3',5'-bis(diphosphate) + H2O <=> GDP + Diphosphate (R00336, EC 3.1.7.2). Catalysed by GTP diphosphokinase / guanosine-3',5'-bis(diphosphate) 3'-diphosphatase: KY5_1297c, KY5_5921.
* GTP => 3',5'-Cyclic GMP. GTP <=> 3',5'-Cyclic GMP + Diphosphate (R00434, EC 4.6.1.1). Catalysed by adenylate cyclase: KY5_5064.
* IDP <=> ITP. ATP + IDP <=> ADP + ITP (R00722, EC 2.7.4.6). Catalysed by nucleoside-diphosphate kinase: KY5_2726c.
* ITP => IMP. ITP + H2O <=> IMP + Diphosphate (R00720, EC 3.6.1.66). Catalysed by XTP/dITP diphosphohydrolase: KY5_3039c.
* ADP-ribose => D-Ribose 5-phosphate. ADP-ribose + H2O <=> AMP + D-Ribose 5-phosphate (R01054, EC 3.6.1.13, 3.6.1.-). Catalysed by ADP-ribose diphosphatase: KY5_0019c, KY5_8144.
* XTP => Xanthosine 5'-phosphate. XTP + H2O <=> Xanthosine 5'-phosphate + Diphosphate (R02720, EC 3.6.1.66). Catalysed by XTP/dITP diphosphohydrolase: KY5_3039c.
* dIDP <=> dITP. ATP + dIDP <=> ADP + dITP (R03530, EC 2.7.4.6). Catalysed by nucleoside-diphosphate kinase: KY5_2726c.
* dITP => 2'-Deoxyinosine 5'-phosphate. dITP + H2O <=> 2'-Deoxyinosine 5'-phosphate + Diphosphate (R03531, EC 3.6.1.66). Catalysed by XTP/dITP diphosphohydrolase: KY5_3039c.
* 2',3'-Cyclic AMP => 3'-AMP. 2',3'-Cyclic AMP + H2O <=> 3'-AMP (R03537, EC 3.1.4.16). Catalysed by 2',3'-cyclic-nucleotide 2'-phosphodiesterase / 3'-nucleotidase: KY5_1974.
* 3'-AMP => Adenosine. 3'-AMP + H2O <=> Adenosine + Orthophosphate (R01562, EC 3.1.3.6). Catalysed by 2',3'-cyclic-nucleotide 2'-phosphodiesterase / 3'-nucleotidase: KY5_1974.
* 2',3'-Cyclic GMP => Guanosine 3'-phosphate. 2',3'-Cyclic GMP + H2O <=> Guanosine 3'-phosphate (R05135, EC 3.1.4.16). Catalysed by 2',3'-cyclic-nucleotide 2'-phosphodiesterase / 3'-nucleotidase: KY5_1974.
* Guanosine 3'-phosphate => Guanosine. Guanosine 3'-phosphate + H2O <=> Guanosine + Orthophosphate (R02148, EC 3.1.3.6). Catalysed by 2',3'-cyclic-nucleotide 2'-phosphodiesterase / 3'-nucleotidase: KY5_1974.
* Sulfate => Adenylyl sulfate. ATP + Sulfate <=> Diphosphate + Adenylyl sulfate (R00529, EC 2.7.7.4). Catalysed by sulfate adenylyltransferase subunit 1: KY5_6342c; sulfate adenylyltransferase subunit 2: KY5_6343c.
* Adenylyl sulfate => 3'-Phosphoadenylyl sulfate. ATP + Adenylyl sulfate <=> ADP + 3'-Phosphoadenylyl sulfate (R00509, EC 2.7.1.25). Catalysed by adenylylsulfate kinase: KY5_6344c.
* Adenylyl sulfate => P1,P4-Bis(5'-adenosyl)tetraphosphate. Adenylyl sulfate + ATP <=> Sulfate + P1,P4-Bis(5'-adenosyl)tetraphosphate (R01618, EC 2.7.7.53). Catalysed by ATP adenylyltransferase: KY5_1316c.

Compounds on the reference map, across all species
ATP; ADP; CO2; Ammonia; AMP; GDP; Glycine; DNA; GTP; RNA; Glyoxylate; 3'-Phosphoadenylyl sulfate; Adenosine 3',5'-bisphosphate; Sulfate; L-Glutamine; ITP; Urea; IDP; D-Ribose 5-phosphate; 5-Phospho-alpha-D-ribose 1-diphosphate; IMP; dATP; GMP; Adenine; Carbamoyl phosphate; dADP; Oxalate; Adenosine; Adenylyl sulfate; Guanine; Hypoxanthine; dGTP; HCO3-; Inosine; ADP-ribose; Deoxyguanosine; dAMP; dGDP; dGMP; Urate; Xanthine; Guanosine; Allantoate; Deoxyadenosine; 3',5'-Cyclic AMP; (S)-Ureidoglycolate; alpha-D-Ribose 1-phosphate; Xanthosine 5'-phosphate; XTP; Oxalureate; 3',5'-Cyclic GMP; Guanosine 3',5'-bis(diphosphate); P1,P4-Bis(5'-adenosyl)tetraphosphate; P1,P4-Bis(5'-guanosyl) tetraphosphate; dIDP; dITP; 3'-AMP; Oxamate; Xanthosine; (S)-Ureidoglycine; (R)(-)-Allantoin; (S)-Allantoin; 2',3'-Cyclic AMP; N-Formiminoglycine; 5-Phosphoribosylamine; Aminoimidazole ribotide; Adenosine tetraphosphate; Inosine 5'-tetraphosphate; N6-(1,2-Dicarboxyethyl)-AMP; 5'-Phosphoribosylglycinamide; 5-Amino-4-imidazolecarboxyamide; 5'-Phosphoribosyl-N-formylglycinamide; P1,P4-Bis(5'-xanthosyl) tetraphosphate; Guanosine 3'-diphosphate 5'-triphosphate; 2-(Formamido)-N1-(5'-phosphoribosyl)acetamidine; 1-(5'-Phosphoribosyl)-5-amino-4-imidazolecarboxamide; 1-(5'-Phosphoribosyl)-5-formamido-4-imidazolecarboxamide; 1-(5-Phospho-D-ribosyl)-5-amino-4-imidazolecarboxylate; 1-(5'-Phosphoribosyl)-5-amino-4-(N-succinocarboxamide)-imidazole; 5-Aminoimidazole; Deoxyinosine; Urate-3-ribonucleoside; 5-Ureido-4-imidazole carboxylate; 5-Amino-4-imidazole carboxylate; Acetyl adenylate; Guanosine 3'-phosphate; 2',3'-Cyclic GMP; Imidazolone; 2'-Deoxyinosine 5'-phosphate; P1,P3-Bis(5'-adenosyl) triphosphate; 5'-Benzoylphosphoadenosine; 5'-Butyrylphosphoinosine; 5-Hydroxyisourate; 5-Hydroxy-2-oxo-4-ureido-2,5-dihydro-1H-imidazole-5-carboxylate; 5-Carboxyamino-1-(5-phospho-D-ribosyl)imidazole; N6-Succino-2-amino-2'-deoxyadenylate; dZMP; dZDP; dZTP; 8-Hydroxyadenine; 2,8-Dihydroxyadenine

Modules complete in this genome
* De novo purine biosynthesis, PRPP + glutamine => IMP (M00048)
* Adenine ribonucleotide biosynthesis, IMP => ADP,ATP (M00049)
* Guanine ribonucleotide biosynthesis, IMP => GDP,GTP (M00050)
* Deoxyribonucleotide biosynthesis, ADP/GDP/CDP/UDP => dATP/dGTP/dCTP/dUTP (M00053)
* PRPP biosynthesis, ribose-5P => PRPP (M00005)
* Purine degradation, xanthine => urea (M00546)
* Adenine ribonucleotide degradation, AMP => Urate (M00958)

Related pathways
* Pentose phosphate pathway; Arginine biosynthesis; Alanine, aspartate and glutamate metabolism; Glycine, serine and threonine metabolism; Histidine metabolism; Glyoxylate and dicarboxylate metabolism; Thiamine metabolism; Riboflavin metabolism; Folate biosynthesis
